Cell division > peroxisome de novo formation > PEX3-recruiting component PEX16
Physcomitrium patens, MapMan bin assignment (MapMan store resource 542)

Identifier: 13.7.3
Parent bin: Cell division > peroxisome de novo formation

Genes assigned to this bin (1):
- pp3c20_6130v3.1
